Target: C7
Organism: Mus musculus (translated from human by orthology)
Identifier: D3YXF5
Protein name: Complement component C7

Regulation collected from pathway and interaction resources:
- C6 (Complement component C6) activates C7 [AlzPathway, HINT, SPIKE, Wang; PMID 10696521, 17900710, 30552328, 34667172, 36797260]
- Cebpa (CCAAT/enhancer-binding protein alpha) induces transcription of C7 [ExTRI, NTNU.Curated; PMID 12595902]
- Binding partners, no direction known: C5 [HINT, HPRD; PMID 1387399, 30552328, 34667172, 36797260]; Cebpb [KEGG]; Fos [KEGG]; Irf3 [KEGG]; Nfkb1 [KEGG]